Breast cancer - Sciurus carolinensis (gray squirrel)
KEGG pathway ncar05224
Organism: Sciurus carolinensis (gray squirrel) (Eukaryotes > Animals > Mammals > Rodents)
Projected from a reference pathway through KEGG orthologs, so not all of it need apply to this organism.
Class: Human Diseases > Cancer: specific types

[Interactions and regulation (reference wiring, genes placed by orthology)]
- Estradiol-17beta binds the complex of Ncoa1/Ncoa3 + Fos group (Fos, Fam228a, Jun, Sp1, 124962851 [SP1]) + Esr1/Esr2.
- Esr1/Esr2 induces expression of Ccnd1 and Myc.
- Estradiol-17beta binds Esr1/Esr2.
- Progesterone binds Pgr.
- Estradiol-17beta binds the complex of Ncoa1/Ncoa3 + Esr1/Esr2.
- Progesterone binds the complex of Pgr + Ncoa1/Ncoa3.
- Fgf1 group (Fgf1, Fgf3, Fgf4, Fgf16, Fgf22, Fgf7, Fgf6, Fgf20, Fgf17, Fgf9, Fgf8, Fgf10, Fgf18, Fgf5, Fgf19, Fgf21, Fgf23) activates Fgfr1.
- Fgfr1 activates Shc1 group (Shc1, Shc2, Shc3, Shc4) and Pik3cd group (Pik3cd, Pik3cb, Pik3ca, Pik3r2, Pik3r1).
- Shc1 group activates Grb2.
- Grb2 activates Sos1/Sos2/124974041 [SOS].
- Sos1/Sos2/124974041 [SOS] activates Hras group (Hras, Kras, Nras, 124991017 [KRAS]).
- Hras group activates Araf/Braf/Raf1.
- Araf/Braf/Raf1 activates Map2k1/Map2k2 by phosphorylation.
- Map2k1/Map2k2 activates Mapk3/Mapk1 by phosphorylation.
- Pik3cd group activates Phosphatidylinositol-3,4,5-trisphosphate.
- Phosphatidylinositol-3,4,5-trisphosphate activates Akt3/Akt2/Akt1.
- Akt3/Akt2/Akt1 indirectly activates Mtor.
- Mtor activates Rps6kb2/Rps6kb1.
- Erbb2 activates Shc1 group and Pik3cd group.
- Pten inhibits Phosphatidylinositol-3,4,5-trisphosphate by dephosphorylation.
- Pgr induces expression of Wnt1/Wnt4 and Tnfsf11.
- Igf1 activates Igf1r.
- Igf1r activates Shc1 group and Pik3cd group.
- Egf activates Egfr.
- Egfr activates Shc1 group and Pik3cd group.
- Tp53 has lost its interaction with Cdkn1a, Gadd45g/Gadd45b/Gadd45a, Bax, Bak1/124974602 [BAK]/124988289 [BAK], Ddb2 and Polk.
- The complex of Cdk4/Cdk6 + Ccnd1 phosphorylates Rb1.
- Rb1 dissociates from E2f1/E2f2/E2f3.
- Jag1/Jag2 activates Notch1 group (Notch1, Notch2, Notch3, Notch4).
- Notch1 group induces expression of Erbb2, Hes5/124969264 [HES1], Hey2/Hey1 and Flt4.
- Hes5/124969264 [HES1] induces expression of Ccnd1, Cdkn1a, Myc, Nfkb2 and Erbb2.
- Hey2/Hey1 induces expression of Ccnd1, Cdkn1a, Myc, Nfkb2 and Erbb2.
- Kit activates Shc1 group and Pik3cd group.
- Dll3/Dll4/Dll1 activates Notch1 group.
- Wnt2b group (Wnt2b, Wnt2, Wnt3a, Wnt3, Wnt4, Wnt5a, Wnt5b, Wnt6, Wnt7a, Wnt7b, Wnt8b, Wnt8a, Wnt9a, Wnt9b, Wnt10a, Wnt10b, Wnt11, Wnt16, Wnt1) activates the complex of Lrp5/Lrp6 + Fzd7 group (Fzd7, Fzd1, Fzd2, Fzd3, Fzd4, Fzd8, Fzd5, Fzd6, Fzd9, Fzd10).
- Fzd7 group activates Dvl1/Dvl2/Dvl3.
- Dvl1/Dvl2/Dvl3 inhibits Gsk3b.
- Gsk3b inhibits Ctnnb1 by phosphorylation.
- Gsk3b binds Axin1/Axin2.
- Axin1/Axin2 binds Apc2/Apc.
- Ctnnb1 binds Csnk1a1/124961975 [CSNK1A]/124982688 [CSNK1A].
- Ctnnb1 activates Tcf7 group (Tcf7, Tcf7l1, Tcf7l2, Lef1).
- Tcf7 group induces expression of Myc and Ccnd1.
- Frat1/Frat2 binds Dvl1/Dvl2/Dvl3.

[Genes]
- Wnt2b (124987877): wingless-type MMTV integration site family, member 2 [K00182]
- Wnt2 (124990144): wingless-type MMTV integration site family, member 2 [K00182]
- Wnt3a (124975085): wingless-type MMTV integration site family, member 3 [K00312]
- Wnt3 (124978881): wingless-type MMTV integration site family, member 3 [K00312]
- Wnt4 (124994115): wingless-type MMTV integration site family, member 4 [K00408]
- Wnt5a (124969304): wingless-type MMTV integration site family, member 5 [K00444]
- Wnt5b (124983449): wingless-type MMTV integration site family, member 5 [K00444]
- Wnt6 (124981136): wingless-type MMTV integration site family, member 6 [K00445]
- Wnt7a (124971065): wingless-type MMTV integration site family, member 7 [K00572]
- Wnt7b (124983640): wingless-type MMTV integration site family, member 7 [K00572]
- Wnt8b (124985494): wingless-type MMTV integration site family, member 8 [K00714]
- Wnt8a (124987547): wingless-type MMTV integration site family, member 8 [K00714]
- Pik3cd (124963509): phosphatidylinositol 4,5-bisphosphate 3-kinase catalytic subunit delta isoform isoform X1 [K00922; EC 2.7.1.153]
- Pik3cb (124993166): phosphatidylinositol 4,5-bisphosphate 3-kinase catalytic subunit beta isoform [K00922; EC 2.7.1.153]
- Pik3ca (124993330): phosphatidylinositol 4,5-bisphosphate 3-kinase catalytic subunit alpha isoform [K00922; EC 2.7.1.153]
- Wnt9a (124975097): wingless-type MMTV integration site family, member 9 [K01064]
- Wnt9b (124979888): wingless-type MMTV integration site family, member 9 [K01064]
- Pten (124984679): phosphatidylinositol 3,4,5-trisphosphate 3-phosphatase and dual-specificity protein phosphatase PTEN [K01110; EC 3.1.3.16, 3.1.3.48, 3.1.3.67]
- Wnt10a (124981135): wingless-type MMTV integration site family, member 10 [K01357]
- Wnt10b (124983510): wingless-type MMTV integration site family, member 10 [K01357]
- Wnt11 (124960559): wingless-type MMTV integration site family, member 11 [K01384]
- Wnt16 (124990121): wingless-type MMTV integration site family, member 16 [K01558]
- Apc2 (124967865): adenomatous polyposis coli protein 2-like isoform X1 [K02085]
- Apc (124986583): adenomatous polyposis coli protein isoform X1 [K02085]
- Cdk4 (124983907): cyclin-dependent kinase 4 [K02089; EC 2.7.11.22]
- Cdk6 (124990984): cyclin-dependent kinase 6 [K02091; EC 2.7.11.22]
- Ctnnb1 (124969493): catenin beta 1 [K02105]
- Axin1 (124970513): axin-1 isoform X1 [K02157]
- Bax (124966672): apoptosis regulator BAX [K02159]
- Fzd2 (124980045): frizzled 2 [K02235]
- Fzd3 (124983712): frizzled 3 [K02329]
- Dvl1 (124961693): segment polarity protein dishevelled [K02353]
- Dvl2 (124981030): segment polarity protein dishevelled [K02353]
- Dvl3 (124993254): segment polarity protein dishevelled [K02353]
- Fzd4 (124959741): frizzled 4 [K02354]
- Fzd8 (124962109): frizzled 5/8 [K02375]
- Fzd5 (124979128): frizzled 5/8 [K02375]
- Fzd6 (124962453): frizzled 6 [K02376]
- Fzd7 (124980367): frizzled 1/7 [K02432]
- Fzd1 (124991618): frizzled 1/7 [K02432]
- Notch1 (124964328): Notch 1 [K02599]
- Tcf7 (124986637): transcription factor 7 [K02620]
- Pik3r2 (124968815): phosphatidylinositol 3-kinase regulatory subunit beta [K02649]
- Pik3r1 (124986648): phosphatidylinositol 3-kinase regulatory subunit alpha isoform X1 [K02649]
- Hras (124958599): GTPase HRas isoform X1 [K02833]
- Fzd9 (124970452): frizzled 9/10 [K02842]
- Fzd10 (124990891): frizzled 9/10 [K02842]
- Lrp5 (124958409): low-density lipoprotein receptor-related protein 5 [K03068]
- Lrp6 (124982584): LOW QUALITY PROTEIN: low-density lipoprotein receptor-related protein 6-like [K03068]
- Frat1 (124984918): frequently rearranged in advanced T-cell lymphomas 1 [K03069]
- Gsk3b (124992642): LOW QUALITY PROTEIN: glycogen synthase kinase-3 beta-like [K03083; EC 2.7.11.26]
- Frat2 (124984951): frequently rearranged in advanced T-cell lymphomas 2 [K03096]
- Sos1 (124963384): son of sevenless [K03099]
- 124974041: son of sevenless [K03099]
- Sos2 (124977045): son of sevenless [K03099]
- Wnt1 (124981913): wingless-type MMTV integration site family, member 1 [K03209]
- Polk (124986876): DNA polymerase kappa-like isoform X1 [K03511; EC 2.7.7.7]
- Egf (124994951): epidermal growth factor [K04357]
- Fgf3 (124958424): fibroblast growth factor [K04358]
- Fgf4 (124960728): fibroblast growth factor [K04358]
- Fgf16 (124972107): fibroblast growth factor [K04358]
- Fgf22 (124975376): fibroblast growth factor [K04358]
- Fgf7 (124975960): fibroblast growth factor [K04358]
- Fgf6 (124983367): fibroblast growth factor [K04358]
- Fgf20 (124983497): fibroblast growth factor [K04358]
- Fgf17 (124983717): fibroblast growth factor [K04358]
- Fgf9 (124984357): fibroblast growth factor [K04358]
- Fgf8 (124985265): fibroblast growth factor [K04358]
- Fgf10 (124987059): fibroblast growth factor [K04358]
- Fgf18 (124987153): fibroblast growth factor [K04358]
- Fgf5 (124994943): fibroblast growth factor [K04358]
- Egfr (124990601): epidermal growth factor receptor isoform X1 [K04361; EC 2.7.10.1]
- Fgfr1 (124983698): fibroblast growth factor receptor 1 isoform X1 [K04362; EC 2.7.10.1]
- Grb2 (124980188): growth factor receptor-bound protein 2 [K04364]
- Braf (124990234): LOW QUALITY PROTEIN: serine/threonine-protein kinase B-raf-like [K04365; EC 2.7.11.1]
- Raf1 (124971006): RAF proto-oncogene serine/threonine-protein kinase isoform X1 [K04366; EC 2.7.11.1]
- Map2k1 (124977990): dual specificity mitogen-activated protein kinase kinase 1 [K04368; EC 2.7.12.2]
- Map2k2 (124969568): dual specificity mitogen-activated protein kinase kinase 2 [K04369; EC 2.7.12.2]
- Mapk3 (124970294): mitogen-activated protein kinase 3 [K04371; EC 2.7.11.24]
- Mapk1 (124990635): LOW QUALITY PROTEIN: mitogen-activated protein kinase 1-like [K04371; EC 2.7.11.24]
- Myc (124965808): Myc proto-oncogene protein [K04377]
- Fos (124977967): protein c-Fos [K04379]
- Axin2 (124980732): axin-2 isoform X1 [K04385]
- Gadd45g (124965544): growth arrest and DNA damage-inducible protein GADD45 gamma [K04402]
- Gadd45b (124968653): growth arrest and DNA damage-inducible protein GADD45 beta isoform X1 [K04402]
- Gadd45a (124987492): growth arrest and DNA damage-inducible protein GADD45 alpha [K04402]
- Fam228a (124963740): transcription factor AP-1 [K04448]
- Jun (124991717): transcription factor AP-1 [K04448]
- Tp53 (124980281): cellular tumor antigen p53 [K04451]
- Akt3 (124962260): LOW QUALITY PROTEIN: RAC-gamma serine/threonine-protein kinase-like [K04456; EC 2.7.11.1]
- Akt2 (124966582): RAC-beta serine/threonine-protein kinase [K04456; EC 2.7.11.1]
- Akt1 (124976076): RAC-alpha serine/threonine-protein kinase [K04456; EC 2.7.11.1]
- Nfkb2 (124985379): nuclear factor of kappa light polypeptide gene enhancer in B-cells 2 [K04469]
- Tcf7l1 (124963199): transcription factor 7-like 1 [K04490]
- Tcf7l2 (124984748): transcription factor 7-like 2 [K04491]
- Lef1 (124994528): lymphoid enhancer-binding factor 1 [K04492]
- Ccnd1 (124958520): G1/S-specific cyclin-D1 [K04503]
- 124962851: LOW QUALITY PROTEIN: transcription factor Sp1-like [K04684]
- Sp1 (124983225): transcription factor Sp1 isoform X1 [K04684]
- Rps6kb2 (124958805): ribosomal protein S6 kinase beta-2 isoform X1 [K04688; EC 2.7.11.1]
- Rps6kb1 (124978930): ribosomal protein S6 kinase beta-1 isoform X1 [K04688; EC 2.7.11.1]
- Erbb2 (124979806): receptor tyrosine-protein kinase erbB-2 isoform X1 [K05083; EC 2.7.10.1]
- Igf1r (124978062): insulin-like growth factor 1 receptor [K05087; EC 2.7.10.1]
- Kit (124994841): mast/stem cell growth factor receptor Kit isoform X1 [K05091; EC 2.7.10.1]
- Flt4 (124987325): vascular endothelial growth factor receptor 3 [K05097; EC 2.7.10.1]
- Igf1 (124983128): insulin-like growth factor 1 [K05459]
- Tnfsf11 (124985349): tumor necrosis factor ligand superfamily member 11 [K05473]
- Dll3 (124967352): delta-like protein 3 isoform X1 [K06051]
- Dll4 (124976817): delta-like protein 4 [K06051]
- Dll1 (124988244): delta-like protein 1 isoform X1 [K06051]
- Jag1 (124977608): jagged-1 [K06052]
- 124969264: LOW QUALITY PROTEIN: transcription factor HES-1-like [K06054]
- Hes5 (124986714): hairy and enhancer of split 5 [K06055]
- Shc1 (124982298): SHC-transforming protein 1 [K06279]
- Rb1 (124985088): retinoblastoma-associated protein isoform X1 [K06618]
- E2f3 (124988927): transcription factor E2F3 [K06620]
- Cdkn1a (124989493): cyclin-dependent kinase inhibitor 1A [K06625]
- Mtor (124979992): serine/threonine-protein kinase mTOR [K07203; EC 2.7.11.1]
- Kras (124982118): GTPase KRas isoform X1 [K07827]
- 124991017: GTPase KRas-like [K07827]
- Nras (124962389): GTPase NRas [K07828]
- Esr1 (124988588): estrogen receptor isoform X1 [K08550]
- Esr2 (124977901): estrogen receptor beta isoform X1 [K08551]
- Pgr (124958802): progesterone receptor isoform X1 [K08556]
- Brca2 (124984516): breast cancer type 2 susceptibility protein-like isoform X1 [K08775]
- Araf (124971762): serine/threonine-protein kinase A-Raf [K08845; EC 2.7.11.1]
- 124961975: casein kinase I-like [K08957; EC 2.7.11.1]
- 124982688: casein kinase I-like [K08957; EC 2.7.11.1]
- Csnk1a1 (124986275): casein kinase I isoform X1 [K08957; EC 2.7.11.1]
- Hey2 (124989775): hairy/enhancer-of-split related with YRPW motif protein 2 [K09091]
- Hey1 (124989877): hairy/enhancer-of-split related with YRPW motif protein 1 isoform X1 [K09091]
- Ncoa1 (124962973): nuclear receptor coactivator 1 isoform X1 [K09101; EC 2.3.1.48]
- E2f2 (124990231): transcription factor E2F2 [K09389]
- Ddb2 (124960240): DNA damage-binding protein 2 [K10140]
- Brca1 (124979164): breast cancer type 1 susceptibility protein homolog isoform X1 [K10605; EC 2.3.2.27]
- Ncoa3 (124970861): nuclear receptor coactivator 3 isoform X1 [K11256; EC 2.3.1.48]
- 124974602: bcl-2 homologous antagonist/killer-like [K14021]
- 124988289: bcl-2 homologous antagonist/killer-like [K14021]
- Bak1 (124988679): bcl-2 homologous antagonist/killer [K14021]
- Shc2 (124975378): SHC-transforming protein 2 [K17447]
- Shc3 (124965516): SHC-transforming protein 3 [K17448]
- Shc4 (124978227): SHC-transforming protein 4 [K17449]
- E2f1 (124977154): transcription factor E2F1 [K17454]
- Fgf1 (124987262): fibroblast growth factor 1 [K18496]
- Notch2 (124982689): neurogenic locus notch homolog protein 2 isoform X1 [K20994]
- Notch3 (124968760): Notch 3 [K20995]
- Notch4 (124988287): Notch 4 [K20996]
- Jag2 (124977088): jagged-2 [K21635]
- Fgf23 (124983480): fibroblast growth factor 23 [K22428]
- Fgf21 (124966645): fibroblast growth factor 21 [K22429]
- Fgf19 (124958169): fibroblast growth factor 19 [K22603]
